# Phytohormone action > auxin > biosynthesis

Organism: Allium sativum
Source: MapMan bin assignment (PLAZA 5.0)

Phytohormone action > auxin > biosynthesis > indole-3-pyruvic acid (IPyA) pathway (36):
Asa2G02211 Asa5G02100 Asa6G02575 Asa0G01152 Asa7G01499 Asa8G00596 Asa0G03474 Asa3G01829 Asa8G00595 Asa6G02577 Asa1G01603 Asa5G01162 Asa0G01058 Asa2G06831 Asa7G01498 Asa7G01500 Asa2G01873 Asa4G05174 Asa1G04195 Asa7G00434 Asa7G04248 Asa3G01830 Asa5G05156 Asa3G01542 Asa6G02576
Asa7G04247 Asa3G01832 Asa0G00609 Asa0G05369 Asa1G01604 Asa7G01650 Asa6G01973 Asa0G01059 Asa6G04803 Asa5G03493 Asa6G05996

Identifier: 11.2.1
Parent bin: Phytohormone action > auxin
Child terms with annotated genes: Phytohormone action > auxin > biosynthesis > indole-3-pyruvic acid (IPyA) pathway (36)
